KBase model GCF_000007345.1, a genome-scale metabolic model of Methanosarcina acetivorans C2A: subsystems with one or two reactions
The model file names no subsystems; reactions are grouped by the subsystem or pathway that their identifiers have in BiGG, VMH, KEGG or MetaCyc, so a group may be only a fragment of its pathway.

Biosynthesis of siderophore group nonribosomal peptides
- H2O + Isochorismate → Pyruvate + 2,3-Dihydroxy-2,3-dihydrobenzoate in the cytosol. Isochorismate pyruvate-hydrolase (EC 3.3.2.1), encoded by MA_RS23060 and MA_RS11850 and MA_RS24585.

Alternate Carbon Metabolism
- H2O + LACT ⇌ D-Glucose + Galactose in the cytosol. Lactose galactohydrolase (EC 3.2.1.108, 3.2.1.23), encoded by MA_RS10220.

(aminomethyl)phosphonate degradation
- H2O + PPi → 2 Phosphate + H+ in the cytosol. diphosphate phosphohydrolase (EC 3.6.1.1), encoded by MA_RS13950.

Transport, extracellular
- L-Proline [extracellular space] + Na+ [extracellular space] ⇌ L-Proline [cytosol] + Na+ [cytosol]. Na+/Proline-L symporter, encoded by MA_RS06815.
- Ca2+ [extracellular space] + H+ [cytosol] → Ca2+ [cytosol] + H+ [extracellular space]. calcium transport in/out via proton antiporter (EC 2.A.19.-.-), no gene assigned.

Cysteine Metabolism
- H2S2O3 + O-Acetyl-L-serine + trdrd → Acetate + H+ + Sulfite + L-Cysteine + trdox in the cytosol. O3-acetyl-L-serine:thiosulfate 2-amino-2-carboxyethyltransferase (reducing, L-cysteine-forming) (EC 2.5.1.47, 2.5.1.49), encoded by cysK [MA_RS14235].

Taurine and hypotaurine metabolism
- ATP + Acetate ⇌ ADP + Acetylphosphate in the cytosol. ATP:acetate phosphotransferase (EC 2.7.2.1, 2.7.2.15), encoded by MA_RS18805.
- Phosphate + Acetyl-CoA ⇌ CoA + Acetylphosphate in the cytosol. acetyl-CoA:phosphate acetyltransferase (EC 2.3.1.8), encoded by pta [MA_RS18810].

Purine and Pyrimidine Biosynthesis
- S-Dihydroorotate + Menaquinone 8 → Orotate + Menaquinol 8 in the cytosol. dihydroorotic acid (menaquinone-8) (EC 1.3.3.1), encoded by MA_RS03065 and MA_RS03060.

Peptidoglycan Metabolism
- ATP + NH3 + Undecaprenyl-diphospho-N-acetylmuramoyl-(N-acetylglucosamine)-L-alanyl-D-glutamyl-L-lysyl-D-alanyl-D-alanine → ADP + Phosphate + H+ + Undecaprenyl-diphospho-N-acetylmuramoyl-(N-acetylglucosamine)-L-alanyl-D-glutaminyl-L-lysyl-D-alanyl-D-alanine in the cytosol. Undecaprenyl-diphospho-N-acetylmuramoyl-(N-acetylglucosamine)- (EC 6.3.1.2), encoded by MA_RS17650 and glnA [MA_RS22015].

Synthesis and degradation of ketone bodies
- H2O + Acetyl-CoA + Acetoacetyl-CoA → CoA + H+ + HMG-CoA in the cytosol. acetyl-CoA:acetoacetyl-CoA C-acetyltransferase (thioester-hydrolysing, carboxymethyl-forming) (EC 2.3.3.10, 4.1.3.5), encoded by MA_RS21095.

Pentose and glucuronate interconversions
- UTP + Glucose-1-phosphate ⇌ PPi + UDP-glucose in the cytosol. UTP:alpha-D-glucose-1-phosphate uridylyltransferase (EC 2.7.7.9), encoded by galU [MA_RS23285].

superoxide radicals degradation
- 2 H+ + 2 O2- → O2 + H2O2 in the cytosol. Superoxide:superoxide oxidoreductase (EC 1.15.1.1), encoded by MA_RS12570.

Lysine degradation
- 2-Oxo-6-aminocaproate → H2O + H+ + delta1-Piperideine-2-carboxylate in the cytosol. 6-Amino-2-oxohexanoate cyclation, no gene assigned.
- L-Lysine ⇌ L-beta-Lysine in the cytosol. L-Lysine 2,3-aminomutase (EC 5.4.3.2), encoded by kamA [MA_RS20760].

Nitrogen metabolism
- H+ + H2CO3 ⇌ H2O + CO2 in the cytosol. carbonate hydro-lyase (carbon-dioxide-forming) (EC 4.2.1.1), encoded by MA_RS13190.
- 16 H2O + 16 ATP + N2 + 8 Reducedferredoxin ⇌ 16 ADP + 16 Phosphate + 2 NH3 + 6 H+ + 8 Oxidizedferredoxin + H2 in the cytosol. reduced ferredoxin:dinitrogen oxidoreductase (ATP-hydrolysing) (EC 1.18.6.1), encoded by vnfG [MA_RS06330] or vnfD [MA_RS06325] or anfG [MA_RS06290] or (nifH [MA_RS06270] and nifH [MA_RS06310]) or nifD [MA_RS20345] or nifK [MA_RS20350] or nifH [MA_RS20330] or anfD [MA_RS06295] or anfK [MA_RS06285] or vnfK [MA_RS06335].

Galactose metabolism
- UDP-glucose ⇌ UDP-galactose in the cytosol. UDPglucose 4-epimerase (EC 5.1.3.2), encoded by MA_RS23310 and MA_RS23290 and MA_RS06165.
- UTP + D-Galactose 1-phosphate ⇌ PPi + UDP-galactose in the cytosol. UTP:alpha-D-galactose-1-phosphate uridylyltransferase (EC 2.7.7.10), encoded by MA_RS19180.

Oxidoreduction of electron transfer metabolites
- NADH [cytosol] + 4.5 H+ [cytosol] + Ubiquinone-8 [cytosol] ⇌ NAD [cytosol] + 3.5 H+ [extracellular space] + Ubiquinol-8 [cytosol]. NADH dehydrogenase (ubiquinone-8 & 3.5 protons) (EC 1.6.5.3), encoded by fpoH [MA_RS07780] and fpoL [MA_RS07805] and MA_RS07790 and fpoM [MA_RS07810] and fpoD [MA_RS07775] and fpoA [MA_RS07760] and fpoK [MA_RS07800] and fpoB [MA_RS07765] and fpoN [MA_RS07815].

Starch and sucrose metabolism
- beta-D-Glucose 1-phosphate ⇌ beta-D-Glucose 6-phosphate in the cytosol. beta-D-Glucose 1-phosphate 1,6-phosphomutase (EC 5.4.2.6), encoded by MA_RS20210 and MA_RS02360.

rubber biosynthesis
- Isopentenyldiphosphate + Farnesyldiphosphate → PPi + H+ + trans,trans,cis-Geranylgeranyl diphosphate in the cytosol. Farnesyl diphosphate:Isopentenyl diphosphate farnesyl cistransferase (EC 2.5.1.-), encoded by MA_RS23015 and MA_RS09525.

formaldehyde oxidation II (glutathione-dependent)
- NADP + S-(Hydroxymethyl)glutathione ⇌ NADPH + H+ + S-Formylglutathione in the cytosol. S-(hydroxymethyl)glutathione:NADP+ oxidoreductase (EC 1.1.1.284), encoded by MA_RS02185.

Glutathione metabolism
- H2O + Cys-Gly ⇌ Glycine + L-Cysteine in the cytosol. L-cysteinylglycine dipeptidase (EC 3.4.11.1, 3.4.11.2, 3.4.11.23), encoded by map [MA_RS01135] or MA_RS08340 or MA_RS13815.
- L-Glutamate + Cys-Gly → H2O + GSH in the cytosol. glutathione gamma-glutamylaminopeptidase (EC 2.3.2.2, 3.4.19.13), no gene assigned.

adenosylcobalamin biosynthesis II (aerobic)
- S-Adenosyl-L-methionine + UroporphyrinogenIII ⇌ S-Adenosyl-homocysteine + H+ + Precorrin 1 in the cytosol. S-adenosyl-L-methionine:uroporphyrinogen-III C-methyltransferase (EC 2.1.1.107), encoded by cobA [MA_RS15885].
- S-Adenosyl-L-methionine + Precorrin 1 ⇌ S-Adenosyl-homocysteine + Precorrin 2 in the cytosol. S-adenosyl-L-methionine:precorrin-1 C-methyltransferase (EC 2.1.1.107), encoded by cobA [MA_RS15885].

Butanoate metabolism
- ATP + CoA + Acetoacetate → PPi + AMP + H+ + Acetoacetyl-CoA in the cytosol. Acetoacetate:CoA ligase (AMP-forming) (EC 6.2.1.16), encoded by MA_RS07380 and MA_RS05365 and MA_RS19370.

aerobic respiration I (cytochrome c)
- NADH + H+ + Ubiquinone-8 → NAD + Ubiquinol-8 in the cytosol. dihydronicotinamide adenine dinucleotide-coenzyme Q reductase (EC 1.6.5.2, 1.6.5.3, 1.6.5.9), encoded by MA_RS04220.

Benzoate degradation
- H+ + 4-Carboxymuconolactone → CO2 + 3-oxoadipate-enol-lactone in the cytosol. 4-Carboxymuconolactone carboxy-lyase (EC 4.1.1.44), encoded by MA_RS11880 and MA_RS10710 and MA_RS02150 and MA_RS20620.

long-chain fatty acid activation
- ATP + CoA + ocdca ⇌ PPi + AMP + H+ + strcoa in the cytosol. acyl-coenzyme A ligase (EC 6.2.1.3), encoded by MA_RS07380 and MA_RS19370 and MA_RS05365.
- ATP + CoA + Myristic acid → PPi + AMP + H+ + Myristoyl-CoA in the cytosol. acyl-coenzyme A ligase (EC 6.2.1.3), encoded by MA_RS07380 and MA_RS19370 and MA_RS05365.

Central Metabolism
- CO2 + H+ + Succinyl-CoA + Reducedferredoxin ⇌ CoA + 2-Oxoglutarate + Oxidizedferredoxin in the cytosol. 2-oxoglutarate synthase (rev) (EC 1.2.7.3), encoded by MA_RS16080 or MA_RS16085.

Channel-type facilitator
- H+ [extracellular space] + K+ [cytosol] ⇌ H+ [cytosol] + K+ [extracellular space]. potassium transport out via proton antiport (EC 2.A.37.-.-), encoded by (MA_RS07685 and MA_RS07700 and MA_RS11450) or (trkA [MA_RS07695] and MA_RS15810 and trkA [MA_RS07680] and MA_RS11455).

Nucleotide Metabolism
- AMP + Triphosphate ⇌ ADP + PPi in the cytosol. adenylate kinase (Inorganic triphosphate), encoded by MA_RS05715.

Aminobenzoate degradation
- H2O + 4-Nitrophenyl phosphate → Phosphate + PNP in the cytosol. 4-Nitrophenyl phosphate phosphohydrolase (EC 3.1.3.1, 3.1.3.2, 3.1.3.41), encoded by MA_RS24510 and MA_RS22765.

superpathway of histidine, purine, and pyrimidine biosynthesis
- S-Dihydroorotate + Ubiquinone-8 → Orotate + Ubiquinol-8 in the cytosol. (S)-dihydroorotate:quinone oxidoreductase (EC 1.3.3.1, 1.3.5.2), encoded by MA_RS03065 and MA_RS03060.

Transport, Outer Membrane Porin
- K+ [extracellular space] ⇌ K+ [cytosol]. Potassium uptake (EC 1.A.1.-.-), encoded by MA_RS17745.

pyruvate fermentation to ethanol II
- Pyruvate + H+ ⇌ CO2 + Acetaldehyde in the cytosol. pyruvate carboxy-lyase (acetaldehyde-forming) (EC 4.1.1.1), encoded by MA_RS03115.

Fatty acid activation
- ATP + CoA + octadecenoate → PPi + AMP + Octadecenoyl-CoA in the cytosol. fatty-acid--CoA ligase (octadecenoate), encoded by MA_RS07380 and MA_RS05365 and MA_RS19370.

Phenylalanine metabolism
- 2-Oxoglutarate + L-Phenylalanine ⇌ L-Glutamate + Phenylpyruvate in the cytosol. L-Phenylalanine:2-oxoglutarate aminotransferase (EC 2.6.1.1, 2.6.1.5, 2.6.1.57), encoded by (MA_RS07185 and MA_RS04795) or hisC [MA_RS00615].

Toluene degradation
- H2O + NADP + p-Hydroxybenzaldehyde → NADPH + 2 H+ + 4-Hydroxybenzoate in the cytosol. 4-Hydroxybenzaldehyde:NADP+ oxidoreductase (EC 1.2.1.7), no gene assigned.

Chloroalkane and chloroalkene degradation
- H2O + NAD + Formaldehyde → NADH + Formate + 2 H+ in the cytosol. Formaldehyde:NAD+ oxidoreductase (EC 1.2.1.46), no gene assigned.

D-Alanine metabolism
- L-Alanine → D-Alanine in the cytosol. alanine racemase (EC 5.1.1.1), no gene assigned.
- ATP + 2 D-Alanine → ADP + Phosphate + H+ + Ala-Ala in the cytosol. D-AlanineD-Alanine ligase (ADP-forming) (EC 6.3.2.4), no gene assigned.

Caffeine metabolism
- H2O + NADP + Formaldehyde + XAN → NADPH + O2 + H+ + 1-Methylxanthine in the cytosol. rxn07760 (EC 1.13.12.-), no gene assigned.
- H2O + NADP + Formaldehyde + 1-Methylxanthine → NADPH + O2 + H+ + Theophylline in the cytosol. rxn07766 (EC 1.13.12.-), no gene assigned.

Carbon fixation in photosynthetic organisms
- Phosphate + D-fructose-6-phosphate → H2O + Acetylphosphate + D-Erythrose4-phosphate in the cytosol. D-fructose-6-phosphate D-erythrose-4-phosphate-lyase (adding phosphate; acetyl-phosphate-forming) (EC 4.1.2.22), no gene assigned.

Teichoic acid biosynthesis
- Isopentenyldiphosphate + all-trans-Hexaprenyl diphosphate → PPi + H+ + all-trans-Heptaprenyl diphosphate in the cytosol. trans-hexaprenyltranstransferase (EC 2.5.1.-, 2.5.1.30), no gene assigned.

L-isoleucine degradation I
- NAD + CoA + 3MOP → NADH + CO2 + 2-Methylbutyryl-CoA in the cytosol. (S)-3-methyl-2-oxopentanoate:NAD+ 2-oxidoreductase (CoA-methylbutanoylating) (EC 1.2.1.-, 1.2.1.25), no gene assigned.

Valine, leucine, and isoleucine metabolism
- NAD + 2-Isopropylmalate → NADH + CO2 + 4MOP in the cytosol. 3-isopropylmalate dehydrogenase, no gene assigned.

superpathway of phospholipid biosynthesis I (bacteria)
- Glycerol-3-phosphate + strcoa → CoA + 1-octadecanoyl-sn-glycerol 3-phosphate in the cytosol. acyl-CoA:sn-glycerol-3-phosphate 1-O-acyltransferase (EC 2.3.1.15), no gene assigned.

Fatty Acid Metabolism
- 2 H2O + NADP + Octadecenoyl-CoA → NADPH + O2 + 2 H+ + strcoa in the cytosol. stearoyl-CoA desaturase (n-C18:0CoA -> n-C18:1CoA), no gene assigned.

Citric Acid Cycle
- Fumarate + 2-Demethylmenaquinol 8 → Succinate + 2-Demethylmenaquinone 8 in the cytosol. fumarate reductase (EC 1.3.99.1), no gene assigned.

Sulfur metabolism
- H2O + Homocysteine → NH3 + H+ + 2-Oxobutyrate + H2S in the cytosol. L-homocysteine hydrogen-sulfide-lyase (deaminating; 2-oxobutanoate-forming) (EC 4.4.1.2), no gene assigned.

Lipid A-core biosynthesis (E. coli K-12)
- 3 H+ + kdo2-lipid a + ADP-L-glycero-D-manno-heptose → ADP + heptosyl-kdo2-lipidA in the cytosol. heptosyltransferase I (LPS core synthesis) (EC 2.4.-.-), no gene assigned.
- ADP-L-glycero-D-manno-heptose + heptosyl-kdo2-lipidA → ADP + heptosyl-heptosyl-kdo2-lipidA in the cytosol. heptosyltransferase II (LPS core synthesis) (EC 2.-.-.-), no gene assigned.

Threonine and Lysine Metabolism
- NADPH + NH3 + 2 H+ + tetrahydrodipicolinate → NADP + meso-2,6-Diaminopimelate in the cytosol. diaminopimelate dehydrogenase, no gene assigned.

heptadecane biosynthesis
- ATP + ocdca + ACP → PPi + AMP + 2 H+ + Octadecanoyl-ACP in the cytosol. stearate-[acyl-carrier-protein] ligase (EC 6.2.1.20), no gene assigned.

Cell Envelope Biosynthesis
- H2O + Tetradecenoyl-CoA → CoA + 2 H+ + tetradecenoate in the cytosol. fatty-acid-CoA thioesterase (tetradecenoate), no gene assigned.
- ATP + ACP + tetradecenoate → PPi + AMP + 2 H+ + Tetradecenoyl-ACP in the cytosol. acyl-[acyl-carrier-protein] synthetase  (n-C14:1) (EC 6.2.1.20), no gene assigned.

superpathway of (Kdo)2-lipid A biosynthesis
- D-Ribulose5-phosphate → D-Arabinose5-phosphate in the cytosol. D-arabinose-5-phosphate aldose-ketose-isomerase (EC 5.3.1.13), no gene assigned.

L-leucine degradation I
- NAD + CoA + 4MOP → NADH + CO2 + Isovaleryl-CoA in the cytosol. 4-methyl-2-oxopentanoate:NAD+ oxidoreductase (CoA-mehtylpropanoylating) (EC 1.2.1.25), no gene assigned.

L-lysine biosynthesis I
- Pyruvate + L-Aspartate4-semialdehyde → 2 H2O + H+ + Dihydrodipicolinate in the cytosol. L-Aspartate-4-semialdehyde hydro-lyase (adding pyruvate and cyclizing) (EC 4.2.1.52), no gene assigned.

Fatty acid synthesis
- 8 H2O + 16 NADP + 7 CO2 + 7 ACP + Octadecanoyl-ACP → 16 NADPH + 15 H+ + Acetoacetyl-ACP + 7 Malonyl-acyl-carrierprotein- in the cytosol. Fatty acid biosynthesis (n-C18:0), no gene assigned.